A KEGG organism pathway
Organism: Phyllostomus hastatus (greater spear-nosed bat) (Eukaryotes > Animals > Mammals > Chiroptera)
Genes are placed on KEGG's reference pathway by orthology. The organism may not use every step.

## Interactions and regulation (reference wiring, genes placed by orthology)
Methanearsonous acid inhibits SDHA group (SDHA, SDHB, SDHC, SDHD, 123807164 [SDHC], 123807584 [SDHD]) and COX7A2L group (COX7A2L, 123806008 [COX4], 123815170 [COX4], 123825217 [COX5A], 123811145 [COX5B], 123821799 [COX6A], 123825588 [COX6A], 123813397 [COX6B], 123822567 [COX6B], 123823826 [COX6B], 123824360 [COX6B], 123824558 [COX6B], 123825289 [COX6B], 123833236 [COX6B], 123808926 [COX6C], 123811244 [COX6C], 123811371 [COX6C], 123811375 [COX6C], 123833100 [COX6C], 123822051 [COX7A], 123823748 [COX7A], 123815903 [COX7B], 123817363 [COX7B], 123818042 [COX7B], 123824316 [COX7B], 123808025 [COX7C], 123808735 [COX7C], 123809182 [COX7C], 123810432 [COX7C], 123824839 [COX7C], 123829465 [COX8]).
Dimethylarsinous acid inhibits SDHA group.
Cadmium inhibits 123806199 [UQCRFS1] group (123806199 [UQCRFS1], 123832975 [CYC1], 123830829 [QCR1], 123825550 [QCR2], 123831735 [QCR6], 123832773 [QCR6], 123806279 [QCR7], 123833068 [QCR7], 123811889 [QCR8], 123810973 [QCR9], 123813621 [QCR10]).
Cadmium indirectly represses expression of SOD1.
DDT indirectly inhibits SOD1.
Lead inhibits SOD1 and CAT.
Benzo[a]pyrene activates AHR.
AHR induces expression of 123825280 [CYP1A1] and 123811584 [CYP1B1].
2,3,7,8-Tetrachlorodibenzodioxin activates AHR.
2,2',4,4'-Tetrabromodiphenyl ether indirectly induces expression of the complex of NOX4 + 123806190 [CYBA].
The complex of NOX4 + 123806190 [CYBA] activates Superoxide.
4-(N-Nitrosomethylamino)-1-(3-pyridyl)-1-butanone indirectly induces expression of the complex of 123806190 [CYBA] + NCF1 + NCF2.
The complex of 123806190 [CYBA] + NCF1 + NCF2 activates Superoxide.
EGF activates EGFR.
EGFR activates GRB2 and PIK3R1 group (PIK3R1, PIK3R2, PIK3CA, PIK3CB, PIK3CD, 123832298 [PIK3R1_2_3]).
GRB2 activates SOS2/SOS1.
SOS2/SOS1 activates HRAS/KRAS/NRAS.
HRAS/KRAS/NRAS activates BRAF/RAF1/ARAF and MAPK12 group (MAPK12, MAPK11, MAPK13, MAPK14).
BRAF/RAF1/ARAF activates MAP2K1/MAP2K2 by phosphorylation.
MAP2K1/MAP2K2 activates MAPK1/MAPK3 by phosphorylation.
MAPK1/MAPK3 activates JUN/FOS.
MAPK12 group activates JUN/FOS.
PIK3R1 group activates RAC1.
PIK3R1 group activates Phosphatidylinositol-3,4,5-trisphosphate.
RAC1 activates the complex of 123806190 [CYBA] + NCF1 + NCF2.
Phosphatidylinositol-3,4,5-trisphosphate inhibits PTEN by dephosphorylation.
Phosphatidylinositol-3,4,5-trisphosphate activates AKT1/AKT2/AKT3 and PDPK1.
AKT1/AKT2/AKT3 inhibits FOXO3 and BAD by phosphorylation.
PDPK1 activates AKT1/AKT2/AKT3 by phosphorylation.
HGF activates MET.
MET activates PIK3R1 group and GRB2.
Benzo[a]pyrene indirectly induces expression of the complex of 123806190 [CYBA] + NCF1 + NCF2.
Reactive oxygen species inhibits PTEN, PTPN1, PTPRJ/ACP1/PTPN11 and KEAP1.
Reactive oxygen species activates MAP3K5, CHUK/IKBKB/IKBKG, PLD2/PLD1, MAP3K14 and HIF1A.
MAP3K5 activates MAP2K4/MAP2K7 and MAPK12 group.
MAP2K4/MAP2K7 activates MAPK10/MAPK9/MAPK8 by phosphorylation.
MAPK10/MAPK9/MAPK8 activates JUN/FOS.
PTPN1 inhibits MET by dephosphorylation.
PTPRJ/ACP1/PTPN11 inhibits SRC and PTK2.
SRC activates ABL1/ABL2.
SRC activates PRKCD by phosphorylation.
PRKCD activates PRKD3/PRKD1/PRKD2 by phosphorylation.
PRKD3/PRKD1/PRKD2 activates CHUK/IKBKB/IKBKG.
CHUK/IKBKB/IKBKG phosphorylates NFKBIA.
ABL1/ABL2 activates PRKD3/PRKD1/PRKD2 by phosphorylation.
MAP3K14 activates RELA/NFKB1.
PLD2/PLD1 activates PRKD3/PRKD1/PRKD2.
KEAP1 inhibits NFE2L2.
NFE2L2 induces expression of NQO1, HMOX1 and AKR1A1/AKR1C8/123824859 [AKR1C3].
The complex of HIF1A + ARNT induces expression of VEGFA.

## Genes
AKR1A1 (123832004): aldo-keto reductase family 1 member A1 [K00002; EC 1.1.1.2]
123828001: carbonyl reductase 1 [K00079; EC 1.1.1.184, 1.1.1.189, 1.1.1.197]
SDHA (123824609): succinate dehydrogenase [ubiquinone] flavoprotein subunit, mitochondrial [K00234; EC 1.3.5.1]
SDHB (123832053): succinate dehydrogenase [ubiquinone] iron-sulfur subunit, mitochondrial isoform X1 [K00235; EC 1.3.5.1]
123807164: LOW QUALITY PROTEIN: succinate dehydrogenase cytochrome b560 subunit, mitochondrial-like [K00236]
SDHC (123818415): succinate dehydrogenase cytochrome b560 subunit, mitochondrial [K00236]
123807584: LOW QUALITY PROTEIN: succinate dehydrogenase [ubiquinone] cytochrome b small subunit, mitochondrial-like [K00237]
SDHD (123818009): succinate dehydrogenase [ubiquinone] cytochrome b small subunit, mitochondrial isoform X1 [K00237]
NQO1 (123805844): NAD(P)H dehydrogenase (quinone) [K00355; EC 1.6.5.2]
123806199: ubiquinol-cytochrome c reductase iron-sulfur subunit [K00411; EC 7.1.1.8]
123832975: ubiquinol-cytochrome c reductase cytochrome c1 subunit [K00413]
123830829: ubiquinol-cytochrome c reductase core subunit 1 [K00414]
123825550: ubiquinol-cytochrome c reductase core subunit 2 [K00415]
123831735: ubiquinol-cytochrome c reductase subunit 6 [K00416]
123832773: ubiquinol-cytochrome c reductase subunit 6 [K00416]
123806279: ubiquinol-cytochrome c reductase subunit 7 [K00417]
123833068: ubiquinol-cytochrome c reductase subunit 7 [K00417]
123811889: ubiquinol-cytochrome c reductase subunit 8 [K00418]
123810973: ubiquinol-cytochrome c reductase subunit 9 [K00419]
123813621: ubiquinol-cytochrome c reductase subunit 10 [K00420]
HMOX1 (123810731): heme oxygenase 1 [K00510; EC 1.14.14.18]
GSTM3 (123804393): glutathione S-transferase Mu 3 [K00799; EC 2.5.1.18]
123804655: glutathione S-transferase Mu 1-like [K00799; EC 2.5.1.18]
123804656: glutathione S-transferase Mu 1-like [K00799; EC 2.5.1.18]
123804657: glutathione S-transferase Mu 1 [K00799; EC 2.5.1.18]
123806592: glutathione S-transferase theta-1 isoform X1 [K00799; EC 2.5.1.18]
GSTT2B (123806593): glutathione S-transferase theta-2B [K00799; EC 2.5.1.18]
123806631: glutathione S-transferase theta-4-like [K00799; EC 2.5.1.18]
123806632: glutathione S-transferase theta-3-like [K00799; EC 2.5.1.18]
MGST1 (123812727): microsomal glutathione S-transferase 1 isoform X1 [K00799; EC 2.5.1.18]
MGST2 (123813976): microsomal glutathione S-transferase 2 [K00799; EC 2.5.1.18]
MGST3 (123818445): microsomal glutathione S-transferase 3 [K00799; EC 2.5.1.18]
123821553: glutathione S-transferase A4 [K00799; EC 2.5.1.18]
123821555: glutathione S-transferase alpha-4-like [K00799; EC 2.5.1.18]
123821655: glutathione S-transferase A2-like [K00799; EC 2.5.1.18]
123822219: glutathione S-transferase A2 [K00799; EC 2.5.1.18]
123822240: glutathione S-transferase A2-like [K00799; EC 2.5.1.18]
GSTO1 (123828837): glutathione S-transferase omega-1 [K00799; EC 2.5.1.18]
GSTO2 (123828876): glutathione S-transferase omega-2 [K00799; EC 2.5.1.18]
PIK3CA (123826750): phosphatidylinositol 4,5-bisphosphate 3-kinase catalytic subunit alpha isoform [K00922; EC 2.7.1.153]
PIK3CB (123830565): phosphatidylinositol 4,5-bisphosphate 3-kinase catalytic subunit beta isoform isoform X1 [K00922; EC 2.7.1.153]
PIK3CD (123831922): phosphatidylinositol 4,5-bisphosphate 3-kinase catalytic subunit delta isoform isoform X1 [K00922; EC 2.7.1.153]
PTEN (123829008): phosphatidylinositol 3,4,5-trisphosphate 3-phosphatase and dual-specificity protein phosphatase PTEN [K01110; EC 3.1.3.16, 3.1.3.48, 3.1.3.67]
PLD2 (123809425): phospholipase D2 [K01115; EC 3.1.4.4]
PLD1 (123826776): phospholipase D1 isoform X1 [K01115; EC 3.1.4.4]
EPHX1 (123832837): microsomal epoxide hydrolase [K01253; EC 3.3.2.9]
ATP5PB (123804392): ATP synthase F(0) complex subunit B1, mitochondrial [K02127]
ATP5MC2 (123812687): ATP synthase F(0) complex subunit C2, mitochondrial [K02128]
ATP5MC3 (123814039): ATP synthase F(0) complex subunit C3, mitochondrial [K02128]
ATP5MC1 (123817223): ATP synthase F(0) complex subunit C1, mitochondrial isoform X1 [K02128]
123819767: F-type H+-transporting ATPase subunit 6 [K02131]
123826271: F-type H+-transporting ATPase subunit 6 [K02131]
ATP5PF (123826830): ATP synthase-coupling factor 6, mitochondrial [K02131]
ATP5F1A (123826185): ATP synthase subunit alpha, mitochondrial [K02132]
ATP5F1B (123812902): ATP synthase subunit beta, mitochondrial [K02133; EC 7.1.2.2]
ATP5F1D (123813700): ATP synthase subunit delta, mitochondrial [K02134]
ATP5F1E (123815079): ATP synthase subunit epsilon, mitochondrial [K02135]
ATP5F1C (123831098): ATP synthase subunit gamma, mitochondrial isoform X1 [K02136]
ATP5PO (123828113): ATP synthase subunit O, mitochondrial [K02137]
ATP5PD (123816769): ATP synthase subunit d, mitochondrial [K02138]
BAD (123829336): bcl2-associated agonist of cell death [K02158]
123806008: cytochrome c oxidase subunit 4 [K02263]
123815170: cytochrome c oxidase subunit 4 [K02263]
123825217: cytochrome c oxidase subunit 5a [K02264]
123811145: cytochrome c oxidase subunit 5b [K02265]
123821799: cytochrome c oxidase subunit 6a [K02266]
123825588: cytochrome c oxidase subunit 6a [K02266]
123813397: cytochrome c oxidase subunit 6b [K02267]
123822567: cytochrome c oxidase subunit 6b [K02267]
123823826: cytochrome c oxidase subunit 6b [K02267]
123824360: cytochrome c oxidase subunit 6b [K02267]
123824558: cytochrome c oxidase subunit 6b [K02267]
123825289: cytochrome c oxidase subunit 6b [K02267]
123833236: cytochrome c oxidase subunit 6b [K02267]
123808926: cytochrome c oxidase subunit 6c [K02268]
123811244: cytochrome c oxidase subunit 6c [K02268]
123811371: cytochrome c oxidase subunit 6c [K02268]
123811375: cytochrome c oxidase subunit 6c [K02268]
123833100: cytochrome c oxidase subunit 6c [K02268]
COX7A2L (123811641): cytochrome c oxidase subunit 7a [K02270]
123822051: cytochrome c oxidase subunit 7a [K02270]
123823748: cytochrome c oxidase subunit 7a [K02270]
123815903: cytochrome c oxidase subunit 7b [K02271]
123817363: cytochrome c oxidase subunit 7b [K02271]
123818042: cytochrome c oxidase subunit 7b [K02271]
123824316: cytochrome c oxidase subunit 7b [K02271]
123808025: cytochrome c oxidase subunit 7c [K02272]
123808735: cytochrome c oxidase subunit 7c [K02272]
123809182: cytochrome c oxidase subunit 7c [K02272]
123810432: cytochrome c oxidase subunit 7c [K02272]
123824839: cytochrome c oxidase subunit 7c [K02272]
123829465: cytochrome c oxidase subunit 8 [K02273]
NFKB1 (123806785): nuclear factor NF-kappa-B p105 subunit isoform X1 [K02580]
PIK3R1 (123824527): phosphatidylinositol 3-kinase regulatory subunit alpha isoform X1 [K02649]
PIK3R2 (123828291): phosphatidylinositol 3-kinase regulatory subunit beta [K02649]
123832298: phosphatidylinositol 3-kinase regulatory subunit gamma isoform X1 [K02649]
HRAS (123807317): GTPase HRas isoform X1 [K02833]
SOS2 (123807983): son of sevenless homolog 2 isoform X1 [K03099]
SOS1 (123811120): son of sevenless homolog 1 isoform X1 [K03099]
CAT (123809957): catalase [K03781; EC 1.11.1.6]
NDUFS1 (123828735): NADH-ubiquinone oxidoreductase 75 kDa subunit, mitochondrial [K03934; EC 7.1.1.2]
NDUFS2 (123818338): NADH dehydrogenase [ubiquinone] iron-sulfur protein 2, mitochondrial [K03935; EC 7.1.1.2]
NDUFS3 (123809989): NADH dehydrogenase [ubiquinone] iron-sulfur protein 3, mitochondrial [K03936; EC 7.1.1.2]
NDUFS4 (123819553): NADH dehydrogenase [ubiquinone] iron-sulfur protein 4, mitochondrial [K03937]
NDUFS5 (123831898): NADH dehydrogenase [ubiquinone] iron-sulfur protein 5 isoform X1 [K03938]
NDUFS6 (123824685): NADH dehydrogenase [ubiquinone] iron-sulfur protein 6, mitochondrial [K03939]
NDUFS7 (123813923): NADH dehydrogenase [ubiquinone] iron-sulfur protein 7, mitochondrial [K03940; EC 7.1.1.2]
NDUFS8 (123829201): NADH dehydrogenase [ubiquinone] iron-sulfur protein 8, mitochondrial [K03941; EC 7.1.1.2]
NDUFV1 (123829375): NADH dehydrogenase [ubiquinone] flavoprotein 1, mitochondrial [K03942; EC 7.1.1.2]
NDUFV2 (123826178): NADH dehydrogenase [ubiquinone] flavoprotein 2, mitochondrial [K03943; EC 7.1.1.2]
NDUFV3 (123828050): NADH dehydrogenase [ubiquinone] flavoprotein 3, mitochondrial isoform X1 [K03944]
NDUFA1 (123805221): NADH dehydrogenase [ubiquinone] 1 alpha subcomplex subunit 1 [K03945]
NDUFA2 (123812472): NADH dehydrogenase [ubiquinone] 1 alpha subcomplex subunit 2 [K03946]
NDUFA3 (123824163): NADH dehydrogenase [ubiquinone] 1 alpha subcomplex subunit 3 [K03947]
123833351: NADH dehydrogenase (ubiquinone) 1 alpha subcomplex subunit 3 [K03947]
COXFA4 (123812021): cytochrome c oxidase subunit NDUFA4 [K03948]
123812535: NADH dehydrogenase (ubiquinone) 1 alpha subcomplex subunit 4 [K03948]
COXFA4L2 (123812941): NADH dehydrogenase [ubiquinone] 1 alpha subcomplex subunit 4-like 2 [K03948]
123820504: NADH dehydrogenase (ubiquinone) 1 alpha subcomplex subunit 4 [K03948]
123814503: NADH dehydrogenase (ubiquinone) 1 alpha subcomplex subunit 5 [K03949]
123822907: NADH dehydrogenase (ubiquinone) 1 alpha subcomplex subunit 5 [K03949]
NDUFA5 (123824647): NADH dehydrogenase [ubiquinone] 1 alpha subcomplex subunit 5 [K03949]
123826900: NADH dehydrogenase (ubiquinone) 1 alpha subcomplex subunit 5 [K03949]
123829019: NADH dehydrogenase (ubiquinone) 1 alpha subcomplex subunit 5 [K03949]
NDUFA6 (123816179): NADH dehydrogenase [ubiquinone] 1 alpha subcomplex subunit 6 [K03950]
NDUFA7 (123826555): NADH dehydrogenase [ubiquinone] 1 alpha subcomplex subunit 7 [K03951]
NDUFA8 (123819642): NADH dehydrogenase [ubiquinone] 1 alpha subcomplex subunit 8 [K03952]
NDUFA9 (123813492): NADH dehydrogenase [ubiquinone] 1 alpha subcomplex subunit 9, mitochondrial [K03953]
NDUFA10 (123823171): NADH dehydrogenase [ubiquinone] 1 alpha subcomplex subunit 10, mitochondrial isoform X1 [K03954]
NDUFAB1 (123825565): acyl carrier protein, mitochondrial [K03955]
NDUFA11 (123813983): NADH dehydrogenase [ubiquinone] 1 alpha subcomplex subunit 11 [K03956]
NDUFB1 (123808962): NADH dehydrogenase [ubiquinone] 1 beta subcomplex subunit 1 isoform X1 [K03957]
123814093: NADH dehydrogenase (ubiquinone) 1 beta subcomplex subunit 1 [K03957]
NDUFB2 (123829673): NADH dehydrogenase [ubiquinone] 1 beta subcomplex subunit 2, mitochondrial isoform X1 [K03958]
NDUFB3 (123824497): NADH dehydrogenase [ubiquinone] 1 beta subcomplex subunit 3 [K03959]
123825798: NADH dehydrogenase (ubiquinone) 1 beta subcomplex subunit 3 [K03959]
NDUFB4 (123827131): NADH dehydrogenase [ubiquinone] 1 beta subcomplex subunit 4 [K03960]
NDUFB5 (123826773): NADH dehydrogenase [ubiquinone] 1 beta subcomplex subunit 5, mitochondrial [K03961]
NDUFB6 (123819739): NADH dehydrogenase [ubiquinone] 1 beta subcomplex subunit 6 [K03962]
NDUFB7 (123828268): NADH dehydrogenase [ubiquinone] 1 beta subcomplex subunit 7 [K03963]
123829684: NADH dehydrogenase (ubiquinone) 1 beta subcomplex subunit 7 [K03963]
NDUFB8 (123829129): NADH dehydrogenase [ubiquinone] 1 beta subcomplex subunit 8, mitochondrial [K03964]
123806305: NADH dehydrogenase [ubiquinone] 1 beta subcomplex subunit 9-like [K03965]
NDUFB9 (123833083): NADH dehydrogenase [ubiquinone] 1 beta subcomplex subunit 9 [K03965]
NDUFB10 (123807255): NADH dehydrogenase [ubiquinone] 1 beta subcomplex subunit 10 [K03966]
NDUFC1 (123813841): NADH dehydrogenase [ubiquinone] 1 subunit C1, mitochondrial [K03967]
NDUFC2 (123805583): NADH dehydrogenase [ubiquinone] 1 subunit C2 [K03968]
123824859: aldo-keto reductase family 1 member C3 [K04119; EC 1.1.1.51, 1.1.1.188, 1.1.1.213, 1.1.1.357]
AKR1C8 (123831227): putative aldo-keto reductase family 1 member C8 isoform X1 [K04119; EC 1.1.1.51, 1.1.1.188, 1.1.1.213, 1.1.1.357]
EGF (123806865): pro-epidermal growth factor isoform X1 [K04357]
EGFR (123811124): epidermal growth factor receptor isoform X1 [K04361; EC 2.7.10.1]
GRB2 (123817350): growth factor receptor-bound protein 2 [K04364]
BRAF (123829653): serine/threonine-protein kinase B-raf isoform X1 [K04365; EC 2.7.11.1]
RAF1 (123814364): RAF proto-oncogene serine/threonine-protein kinase isoform X1 [K04366; EC 2.7.11.1]
MAP2K1 (123808110): dual specificity mitogen-activated protein kinase kinase 1 isoform X1 [K04368; EC 2.7.12.2]
MAP2K2 (123813640): dual specificity mitogen-activated protein kinase kinase 2 [K04369; EC 2.7.12.2]
MAPK1 (123806569): mitogen-activated protein kinase 1 [K04371; EC 2.7.11.24]
MAPK3 (123825523): mitogen-activated protein kinase 3 [K04371; EC 2.7.11.24]
FOS (123808226): proto-oncogene c-Fos [K04379]
RAC1 (123810462): ras-related C3 botulinum toxin substrate 1 [K04392]
MAP3K5 (123821582): mitogen-activated protein kinase kinase kinase 5 [K04426; EC 2.7.11.25]
MAP2K4 (123809359): dual specificity mitogen-activated protein kinase kinase 4 isoform X1 [K04430; EC 2.7.12.2]
MAP2K7 (123826609): dual specificity mitogen-activated protein kinase kinase 7 isoform X1 [K04431; EC 2.7.12.2]
MAPK10 (123806902): mitogen-activated protein kinase 10 isoform X1 [K04440; EC 2.7.11.24]
MAPK9 (123807193): mitogen-activated protein kinase 9 isoform X1 [K04440; EC 2.7.11.24]
MAPK8 (123820887): mitogen-activated protein kinase 8 isoform X1 [K04440; EC 2.7.11.24]
MAPK12 (123816206): mitogen-activated protein kinase 12 [K04441; EC 2.7.11.24]
MAPK11 (123816247): mitogen-activated protein kinase 11 isoform X1 [K04441; EC 2.7.11.24]
MAPK13 (123822258): mitogen-activated protein kinase 13 [K04441; EC 2.7.11.24]
MAPK14 (123822259): mitogen-activated protein kinase 14 isoform X1 [K04441; EC 2.7.11.24]
JUN (123831409): transcription factor AP-1 [K04448]
AKT1 (123808608): RAC-alpha serine/threonine-protein kinase [K04456; EC 2.7.11.1]
AKT2 (123823743): RAC-beta serine/threonine-protein kinase [K04456; EC 2.7.11.1]
AKT3 (123832297): RAC-gamma serine/threonine-protein kinase [K04456; EC 2.7.11.1]
MAP3K14 (123817083): mitogen-activated protein kinase kinase kinase 14 [K04466; EC 2.7.11.25]
CHUK (123828668): inhibitor of nuclear factor kappa-B kinase subunit alpha isoform X1 [K04467; EC 2.7.11.10]
SOD2 (123821738): superoxide dismutase [Mn], mitochondrial [K04564; EC 1.15.1.1]
SOD1 (123828075): superoxide dismutase [Cu-Zn] [K04565; EC 1.15.1.1]
NFKBIA (123825207): NF-kappa-B inhibitor alpha [K04734]
RELA (123829518): transcription factor p65 [K04735]
MET (123824375): hepatocyte growth factor receptor isoform X1 [K05099; EC 2.7.10.1]
VEGFA (123821417): vascular endothelial growth factor A [K05448]
HGF (123811490): hepatocyte growth factor isoform X1 [K05460]
NFE2L2 (123826398): nuclear factor erythroid 2-related factor 2 isoform X1 [K05638]
PTPN1 (123814833): tyrosine-protein phosphatase non-receptor type 1 [K05696; EC 3.1.3.48]
PTPRJ (123810000): receptor-type tyrosine-protein phosphatase eta isoform X1 [K05698; EC 3.1.3.48]
SRC (123814829): proto-oncogene tyrosine-protein kinase Src isoform X1 [K05704; EC 2.7.10.2]
PTK2 (123833261): focal adhesion kinase 1 isoform X1 [K05725; EC 2.7.10.2]
VDAC1 (123806839): voltage-dependent anion-selective channel protein 1 [K05862]
SLC25A5 (123805109): ADP/ATP translocase 2 [K05863]
SLC25A4 (123807679): ADP/ATP translocase 1 [K05863]
123811817: ADP/ATP translocase 3-like [K05863]
SLC25A31 (123814072): ADP/ATP translocase 4 [K05863]
SLC25A6 (123830028): ADP/ATP translocase 3 [K05863]
PRKCD (123814537): protein kinase C delta type [K06068; EC 2.7.11.13]
PRKD3 (123811114): serine/threonine-protein kinase D3 [K06070; EC 2.7.11.13]
PRKD1 (123820441): serine/threonine-protein kinase D1 isoform X1 [K06070; EC 2.7.11.13]
PRKD2 (123823043): serine/threonine-protein kinase D2 [K06070; EC 2.7.11.13]
PDPK1 (123807097): 3-phosphoinositide-dependent protein kinase 1 [K06276; EC 2.7.11.1]
ABL1 (123823364): tyrosine-protein kinase ABL1 isoform X1 [K06619; EC 2.7.10.2]
IKBKB (123807522): inhibitor of nuclear factor kappa-B kinase subunit beta isoform X1 [K07209; EC 2.7.11.10]
IKBKG (123823081): NF-kappa-B essential modulator isoform X1 [K07210]
PTPN11 (123820995): tyrosine-protein phosphatase non-receptor type 11 isoform X1 [K07293; EC 3.1.3.48]
123825280: cytochrome P450 family 1 subfamily A1 [K07408; EC 1.14.14.1]
123825158: cytochrome P450 family 1 subfamily A2 [K07409; EC 1.14.14.1]
123811584: cytochrome P450 family 1 subfamily B1 [K07410; EC 1.14.14.1]
123828775: cytochrome P450 family 2 subfamily E1 [K07415; EC 1.14.14.-]
KRAS (123812406): GTPase KRas isoform X1 [K07827]
NRAS (123804414): GTPase NRas [K07828]
123806190: cytochrome b-245 light chain [K08009]
NCF2 (123818495): neutrophil cytosol factor 2 isoform X1 [K08010]
NCF1 (123806369): neutrophil cytosol factor 1 [K08011]
HIF1A (123808168): hypoxia-inducible factor 1-alpha [K08268]
EPHX2 (123813726): bifunctional epoxide hydrolase 2 isoform X1 [K08726; EC 3.3.2.10, 3.1.3.76]
ARAF (123832643): serine/threonine-protein kinase A-Raf isoform X1 [K08845; EC 2.7.11.1]
ABL2 (123818357): tyrosine-protein kinase ABL2 isoform X1 [K08887; EC 2.7.10.2]
AHR (123811433): aryl hydrocarbon receptor [K09093]
ARNT (123804442): aryl hydrocarbon receptor nuclear translocator isoform X1 [K09097]
FOXO3 (123821950): forkhead box protein O3 [K09408]
PPIF (123821079): peptidyl-prolyl cis-trans isomerase F, mitochondrial [K09565; EC 5.2.1.8]
KEAP1 (123828183): kelch-like protein 19 [K10456]
NDUFB11 (123832760): NADH dehydrogenase [ubiquinone] 1 beta subcomplex subunit 11, mitochondrial [K11351]
NDUFA12 (123810668): NADH dehydrogenase [ubiquinone] 1 alpha subcomplex subunit 12 [K11352]
NDUFA13 (123828390): NADH dehydrogenase [ubiquinone] 1 alpha subcomplex subunit 13 [K11353]
LPO (123816884): lactoperoxidase [K12550; EC 1.11.1.7]
123819018: lactoperoxidase [K12550; EC 1.11.1.7]
ACP1 (123822443): low molecular weight phosphotyrosine protein phosphatase isoform X1 [K14394; EC 3.1.3.2, 3.1.3.48]
SLC26A2 (123807490): sulfate transporter [K14701]
SLC26A9 (123820591): solute carrier family 26 member 9 [K14706]
VDAC2 (123820947): voltage-dependent anion-selective channel protein 2 [K15040]
VDAC3 (123807653): voltage-dependent anion-selective channel protein 3 isoform X1 [K15041]
NOX4 (123805615): NADPH oxidase 4 [K21423; EC 1.6.3.-]
EPHX3 (123828373): epoxide hydrolase 3 [K22368; EC 3.3.2.10]
EPHX4 (123824029): epoxide hydrolase 4 [K22369; EC 3.3.-.-]

Name of this pathway: Chemical carcinogenesis - reactive oxygen species - Phyllostomus hastatus (greater spear-nosed bat)
KEGG pathway phas05208
Class: Human Diseases > Cancer: overview
